A KEGG organism pathway
Organism: Oceanisphaera profunda (Prokaryotes > Bacteria > other Gammaproteobacteria > Oceanisphaera)
The steps and any description are KEGG's general ones. This genome's genes are matched to them by orthology.

## Reactions
- L-Tyrosine <=> 3-(4-Hydroxyphenyl)pyruvate. L-Tyrosine + 2-Oxoglutarate <=> 3-(4-Hydroxyphenyl)pyruvate + L-Glutamate (R00734, EC 2.6.1.57, 2.6.1.9). Catalysed by histidinol-phosphate aminotransferase: CBP31_00320, CBP31_01870; aromatic-amino-acid transaminase: CBP31_00385.
- Prephenate => 3-(4-Hydroxyphenyl)pyruvate. Prephenate + NAD+ <=> 3-(4-Hydroxyphenyl)pyruvate + CO2 + NADH + H+ (R01728, EC 1.3.1.12). Catalysed by chorismate mutase / prephenate dehydrogenase: tyrA (CBP31_12925).

The pathway described above: Novobiocin biosynthesis - Oceanisphaera profunda
KEGG pathway opf00401
Class: Metabolism > Biosynthesis of other secondary metabolites
